Iron-sulfur cluster biosynthesis in Pseudozyma flocculosa

Class: Cofactor biosynthesis. Proteins placed by automatic annotation (unreviewed entries).

Other members. Genes: PSFLO_04721 (A0A5C3F7I9)
